pyrimidine deoxyribonucleotides de novo biosynthesis II

Organism: Boechera stricta
Source: BstrictaCyc enzyme list, placed on PMN pathways by enzyme name (computationally predicted pathway/genome database)

Reactions in order:
1. formate + CTP + H+ => dCTP + CO2 + H2O (EC 1.1.98.6; RXN0-723)
   no enzyme is linked to this step in the database
2. H+ + H2O + dCTP => ammonium + dUTP (EC 3.5.4.13; DCTP-DEAM-RXN)
   no enzyme is linked to this step in the database
3. formate + UTP + H+ => dUTP + CO2 + H2O (EC 1.1.98.6; RXN0-724)
   no enzyme is linked to this step in the database
4. dUTP + H2O => H+ + dUMP + diphosphate (EC 3.6.1.23, 3.6.1.9; DUTP-PYROP-RXN)
   enzyme: dUTP diphosphatase, encoded by Bostr.18473s0265
   follows step 2
5. a 5,10-methylenetetrahydrofolate + dUMP => dTMP + a 7,8-dihydrofolate (EC 2.1.1.45; THYMIDYLATESYN-RXN)
   enzyme: thymidylate synthase, encoded by Bostr.18351s0100, Bostr.7867s1317, Bostr.5022s0076
6. ATP + dTMP => ADP + dTDP (EC 2.7.4.12, 2.7.4.13, 2.7.4.9; DTMPKI-RXN)
   enzyme: dTMP kinase, encoded by Bostr.15654s0030, Bostr.26833s0300
7. ATP + dTDP => ADP + dTTP (EC 2.7.4.6; DTDPKIN-RXN)
   no enzyme is linked to this step in the database

Genes (6): Bostr.18473s0265, Bostr.18351s0100, Bostr.7867s1317, Bostr.5022s0076, Bostr.15654s0030, Bostr.26833s0300

Identifier: PWY-7187
Pathway class: Pyrimidine Deoxyribonucleotide De Novo Biosynthesis
Part of: superpathway of pyrimidine deoxyribonucleotides de novo biosynthesis (E. coli)
Linked pathways: dCTP -> pyrimidine deoxyribonucleotides de novo biosynthesis I
Evidence in the reference record: experimental
